Coenzyme A biosynthesis in Methanobrevibacter thaueri

Class: Cofactor biosynthesis. Proteins placed by automatic annotation (unreviewed entries).

Sub-pathway: CoA from (R)-pantothenate
Step 4 of 5: pantetheine-phosphate adenylyltransferase (EC 2.7.7.3). Genes: coaD (MBBTH_03730, A0A315XQP5)
  (R)-4'-phosphopantetheine + ATP + H(+) = 3'-dephospho-CoA + diphosphate [RHEA:19801]

Not placed at a step:
Member: 2-dehydropantoate 2-reductase (EC 1.1.1.169). Genes: panE (MBBTH_07220, A0A315XP67)
  (R)-pantoate + NADP(+) = 2-dehydropantoate + NADPH + H(+) [RHEA:16233]
  (R)-pantoate + NAD(+) = 2-dehydropantoate + NADH + H(+) [RHEA:61292]
Member: aspartate 1-decarboxylase (EC 4.1.1.11); tyrosine decarboxylase (EC 4.1.1.25). Genes: hdc (MBBTH_14260, A0A315XM51)
  L-aspartate + H(+) = beta-alanine + CO2 [RHEA:19497]
  L-tyrosine + H(+) = tyramine + CO2 [RHEA:14345]
Member: 4-phosphopantoate--beta-alanine ligase (EC 6.3.2.36). Genes: MBBTH_06210 (A0A315XNW2)
  (R)-4-phosphopantoate + beta-alanine + ATP = (R)-4'-phosphopantothenate + AMP + diphosphate + H(+) [RHEA:27930]
Member: pantoate kinase (EC 2.7.1.169). Genes: MBBTH_06990 (A0A315XNL9)
  (R)-pantoate + ATP = (R)-4-phosphopantoate + ADP + H(+) [RHEA:28246]
Member: GTP-dependent dephospho-CoA kinase (EC 2.7.1.237). Genes: MBBTH_01550 (A0A315YCB7)
  3'-dephospho-CoA + GTP = GDP + CoA + H(+) [RHEA:61156]
